# Or4f17
Organism: Mus musculus (translated from human by orthology)
Evidence: text mining, prediction, high-throughput screens or automatic expansion of pathway diagrams; not curated as such by hand
Identifier: A0A1L1SVB5

Text-mined or predicted regulation:
Transcription factors without a cited paper, each regulates transcription of Or4f17: Ctcf [PAZAR, DoRothEA confidence D]